One subsystem of EMBL GEMs Ruegeria pomeroyi DSS 3, a genome-scale metabolic model of Ruegeria pomeroyi DSS 3: 5 reactions and 2 genes.
The model file names no subsystems; reactions are grouped by the subsystem or pathway that their identifiers have in BiGG, VMH, KEGG or MetaCyc, so a group may be only a fragment of its pathway.

1. DCPDPS
   Farnesyl diphosphate + 7 Isopentenyl diphosphate → 7 Diphosphate + (E,E,E,E,E,E,E,Z,Z) Decaprenyl diphosphate  (cytosol)

2. UDPDPS2
   Isopentenyl diphosphate + (E,E,E,E,E,E,E,Z,Z) Decaprenyl diphosphate → Diphosphate + Undecaprenyl diphosphate  (cytosol)
   Genes: WP_011047400.1

3. Decaprenyl synthase, EC 2.5.1.91
   Farnesyl diphosphate + 7 Isopentenyl diphosphate → 7 Diphosphate + All trans Decaprenyl diphosphate  (cytosol)
   Genes: WP_011047400.1

4. Undecaprenyl-diphosphate synthase
   Isopentenyl diphosphate + All trans Decaprenyl diphosphate → Diphosphate + Undecaprenyl diphosphate  (cytosol)
   Genes: WP_011047400.1

5. 2C-methyl-D-erythritol 2,4 cyclodiphosphate dehydratase
   2-C-methyl-D-erythritol 2,4-cyclodiphosphate + H+ → 1-hydroxy-2-methyl-2-(E)-butenyl 4-diphosphate + H2O  (cytosol)
   Genes: WP_011048299.1

Genes: WP_011047400.1, WP_011048299.1

Subsystem: Polyprenyl Metabolism